UDP-N-acetyl-alpha-D-glucosamine biosynthesis in Vibrio renipiscarius

Class: Nucleotide-sugar biosynthesis. Proteins placed by automatic annotation (unreviewed entries).

Sub-pathway: UDP-N-acetyl-alpha-D-glucosamine from N-acetyl-alpha-D-glucosamine 1-phosphate
Step 1 of 1: UDP-N-acetylglucosamine diphosphorylase (EC 2.7.7.23); glucosamine-1-phosphate N-acetyltransferase (EC 2.3.1.157). Genes: glmU (OJ16_09180, A0A0C2KAE1)
  N-acetyl-alpha-D-glucosamine 1-phosphate + UTP + H(+) = UDP-N-acetyl-alpha-D-glucosamine + diphosphate [RHEA:13509]
  alpha-D-glucosamine 1-phosphate + acetyl-CoA = N-acetyl-alpha-D-glucosamine 1-phosphate + CoA + H(+) [RHEA:13725]
